Organism: Photorhabdus temperata J3. Proteins placed by automatic annotation (unreviewed entries).

Sub-pathway: protoheme from protoporphyrin-IX
Step 1 of 1: protoporphyrin ferrochelatase (EC 4.98.1.1); coproporphyrin ferrochelatase (EC 4.99.1.9). Genes: hemH (O185_03610, U7R3H5)
  heme b + 2 H(+) = protoporphyrin IX + Fe(2+) [RHEA:22584]
  Fe-coproporphyrin III + 2 H(+) = coproporphyrin III + Fe(2+) [RHEA:49572]

Not placed at a step:
Other members. Genes: O185_05285 (U7R485)

Pathway: protoheme biosynthesis (porphyrin-containing compound metabolism) in Photorhabdus temperata J3.
